Organism: Streptomyces corchorusii. Proteins placed by automatic annotation (unreviewed entries).

Member: diacylglycerol O-acyltransferase (EC 2.3.1.20). Genes: AQJ11_39475 (A0A117Q9S9)
  an acyl-CoA + a 1,2-diacyl-sn-glycerol = a triacyl-sn-glycerol + CoA [RHEA:10868]

Pathway: triacylglycerol biosynthesis (glycerolipid metabolism) in Streptomyces corchorusii.
